Organism: Arabidopsis thaliana
Source: MapMan bin assignment (PLAZA 5.0)

Genes assigned to this bin (5):
- ALIS1 (ALA-interacting subunit 1)
- ALIS5 (ALA-interacting subunit 5)
- AT1G16360 (LEM3 (ligand-effect modulator 3) family protein / CDC50 family protein)
- AT1G54320 (LEM3 (ligand-effect modulator 3) family protein / CDC50 family protein)
- AT5G46150 (LEM3 (ligand-effect modulator 3) family protein / CDC50 family protein)

MapMan bin: Lipid metabolism > lipid trafficking > endoplasmic reticulum-plastid lipid transfer > phospholipid transverse translocation > ALA-ALIS flippase complex > regulatory component ALIS
Identifier: 5.8.2.1.1.2
Parent bin: Lipid metabolism > lipid trafficking > endoplasmic reticulum-plastid lipid transfer > phospholipid transverse translocation > ALA-ALIS flippase complex
